Lipoprotein biosynthesis (signal peptide cleavage) in Leptotrichia hofstadii

Class: Protein modification. Proteins placed by automatic annotation (unreviewed entries).

Other members. Genes: lspA (JCM16775_0321, A0A510JEV8)
